L-valine degradation in Sphingomonas carotinifaciens

Class: Amino-acid degradation. Proteins placed by automatic annotation (unreviewed entries).

Member: 3-hydroxyisobutyrate dehydrogenase (EC 1.1.1.31). Genes: SAMN05216557_101559 (A0A1G7FUG8)
  3-hydroxy-2-methylpropanoate + NAD(+) = 2-methyl-3-oxopropanoate + NADH + H(+) [RHEA:17681]
